Amino acids and related molecules in Litorimicrobium taeanense DSM 22007
Subsystem of EMBL GEMs Litorimicrobium taeanense DSM 22007, a genome-scale metabolic model of Litorimicrobium taeanense DSM 22007. It holds 8 reactions and 5 genes.
The model file names no subsystems; reactions are grouped by the subsystem or pathway that their identifiers have in BiGG, VMH, KEGG or MetaCyc, so a group may be only a fragment of its pathway.

- L-Arginine + H2O -> Urea + L Ornithine in the cytosol. Arginase (EC 3.5.3.1), encoded by WP_090266960.1.
- Carbamoyl phosphate + L Ornithine <-> L-Citrulline + H+ + Phosphate in the cytosol. Ornithine carbamoyltransferase (EC 2.1.3.3), encoded by WP_090269235.1.
- L-Glutamate + 3-(Imidazol-4-yl)-2-oxopropyl phosphate -> 2-Oxoglutarate + H+ + L-Histidinol phosphate in the cytosol. Histidinol phosphate transaminase (EC 2.6.1.9), encoded by WP_090270474.1.
- CoA + NAD+ + S Methylmalonate semialdehyde -> CO2 + NADH + Propanoyl-CoA in the cytosol. Methylmalonate semialdehyde dehydrogenase  acylating, no gene assigned.
- Reduced thioredoxin + L methionine R oxide -> H2O + L-Methionine + Oxidized thioredoxin in the cytosol. L methionine R oxide reductase  trdrd, encoded by WP_090268907.1.
- Hydrogen peroxide + L-Methionine -> H2O + L methionine R oxide in the cytosol. L methionine R oxide  H2O2, encoded by WP_090268907.1.
- Hydrogen peroxide + L-Methionine -> H2O + L Methionine S oxide in the cytosol. L methionine S oxide reductase  H2O2, encoded by WP_090270905.1.
- Reduced thioredoxin + L Methionine S oxide -> H2O + L-Methionine + Oxidized thioredoxin in the cytosol. L methionine S oxide reductase  trdrd (EC 1.8.4.13, 1.8.4.14), encoded by WP_090270905.1.

Genes: WP_090266960.1, WP_090270474.1, WP_090268907.1, WP_090270905.1, WP_090269235.1